RNA degradation - Nilaparvata lugens (brown planthopper)
KEGG pathway nlu03018
Organism: Nilaparvata lugens (brown planthopper) (Eukaryotes > Animals > Insects > other Insecta)
Genes are placed on KEGG's reference pathway by orthology. The organism may not use every step.
Class: Genetic Information Processing > Folding, sorting and degradation

Interactions and regulation (reference wiring, genes placed by orthology)
- Key: -> activation, -| inhibition, => induced expression, =| repressed expression, --- binding, -+- dissociation, ..> indirect effect, -/- lost interaction, ... state change.
- PAN2 --- PAN3
- pAbp --- 111044182 [TOB] group (111044182 [TOB], 120354744 [TOB], 120354947 [TOB], 111045074 [TOB], 111045807 [TOB], 111047234 [TOB])
- pAbp -> PAN3 (binding/association)
- pAbp -> Pop2/120350536 [CNOT7_8]/111053917 [CNOT7_8]

Genes
- Csl4 (111053207): exosome complex component CSL4 isoform X1 [K07573]
- 120352316: exosome complex component RRP4-like [K03679]
- 120352319: exosome complex component RRP4-like [K03679]
- 111056421: exosome complex component RRP4 [K03679]
- Rrp40 (111044461): exosome complex component RRP40 [K03681]
- 111050654: exosome complex component RRP43 [K12586]
- 111045649: exosome complex component MTR3 [K12587]
- Rrp42 (111060216): exosome complex component RRP42 isoform X1 [K12589]
- Ski6 (111048988): exosome complex component RRP41 [K11600]
- Rrp46 (120351165): exosome complex component RRP46 isoform X1 [K12590]
- Rrp45 (111050918): exosome complex component RRP45 isoform X1 [K03678]
- 120350151: exosome component 10-like [K12591; EC 3.1.13.-]
- 111044064: exosome component 10 isoform X1 [K12591; EC 3.1.13.-]
- 111063016: nuclear nucleic acid-binding protein C1D-like [K12592]
- 111062586: M-phase phosphoprotein 6 isoform X1 [K12593]
- 120350694: M-phase phosphoprotein 6-like [K12593]
- 111062253: terminal nucleotidyltransferase 4B-like [K03514; EC 2.7.7.19]
- 120352816: terminal nucleotidyltransferase 4B-like [K03514; EC 2.7.7.19]
- 120354686: zinc finger CCHC domain-containing protein 7-like [K12597]
- Mtr4 (111052101): exosome RNA helicase MTR4 [K12598; EC 5.6.2.6]
- 111052173: tetratricopeptide repeat protein 37 isoform X1 [K12600]
- 111055839: WD repeat-containing protein 61 [K12602]
- 111058186: LOW QUALITY PROTEIN: CCR4-NOT transcription complex subunit 6 [K12603; EC 3.1.13.4]
- Not1 (111046943): LOW QUALITY PROTEIN: CCR4-NOT transcription complex subunit 1 [K12604]
- 111049144: regulator of gene activity isoform X1 [K12605]
- Not3 (111045688): CCR4-NOT transcription complex subunit 3 [K12580]
- 111045709: CCR4-NOT transcription complex subunit 4 isoform X2 [K10643; EC 2.3.2.27]
- 120350536: CCR4-NOT transcription complex subunit 7-like [K12581]
- 111053917: CCR4-NOT transcription complex subunit 7-like [K12581]
- Pop2 (111047245): CCR4-NOT transcription complex subunit 7 isoform X1 [K12581]
- Rcd-1 (111054866): CCR4-NOT transcription complex subunit 9 [K12606]
- 111045411: CCR4-NOT transcription complex subunit 10 [K12607]
- 111054502: ATP-dependent DNA/RNA helicase DHX36-like [K14442; EC 5.6.2.6]
- 111059065: ATP-dependent DNA/RNA helicase DHX36 [K14442; EC 5.6.2.6]
- 111052146: pre-piRNA 3'-exonuclease trimmer [K01148; EC 3.1.13.4]
- 111058787: poly(A)-specific ribonuclease PARN [K01148; EC 3.1.13.4]
- 111044182: maternal B9.15 protein isoform X1 [K14443]
- 120354744: protein BTG2-like isoform X1 [K14443]
- 120354947: protein BTG2-like [K14443]
- 111045074: protein BTG2-like [K14443]
- 111045807: protein BTG2-like [K14443]
- 111047234: protein Tob1-like isoform X1 [K14443]
- pAbp (111053441): polyadenylate-binding protein 4-like [K13126]
- PAN2 (111047786): PAN2-PAN3 deadenylation complex catalytic subunit PAN2 [K12571; EC 3.1.13.4]
- PAN3 (111052837): PAN2-PAN3 deadenylation complex subunit PAN3 isoform X1 [K12572]
- 111057488: mRNA-decapping enzyme 1A isoform X1 [K12610; EC 3.-.-.-]
- DCP1 (111053769): mRNA-decapping enzyme 1B [K12611; EC 3.-.-.-]
- DCP2 (111045845): m7GpppN-mRNA hydrolase [K12613; EC 3.6.1.62]
- me31B (111046605): ATP-dependent RNA helicase me31b [K12614; EC 5.6.2.7]
- 120355474: enhancer of mRNA-decapping protein 3-like [K12615]
- 111045670: enhancer of mRNA-decapping protein 3 [K12615]
- Ge-1 (111055383): enhancer of mRNA-decapping protein 4 isoform X1 [K12616]
- Patr-1 (111055283): protein PAT1 homolog 1 [K12617]
- pcm (111046884): 5'-3' exoribonuclease 1 [K12618; EC 3.1.13.-]
- Rat1 (111048549): 5'-3' exoribonuclease 2 homolog [K12619; EC 3.1.13.-]
- 120348761: U8 snoRNA-decapping enzyme-like isoform X1 [K16855; EC 3.6.1.62, 3.6.1.64]
- 111055328: U8 snoRNA-decapping enzyme isoform X1 [K16855; EC 3.6.1.62, 3.6.1.64]
- LSm1 (111049586): U6 snRNA-associated Sm-like protein LSm1 isoform X2 [K12620]
- 111059339: U6 snRNA-associated Sm-like protein LSm2 [K12621]
- 111051366: U6 snRNA-associated Sm-like protein LSm3 [K12622]
- 111053759: U6 snRNA-associated Sm-like protein LSm3 [K12622]
- 111060626: U6 snRNA-associated Sm-like protein LSm4 [K12623]
- 120351774: U6 snRNA-associated Sm-like protein LSm5 [K12624]
- 111044500: U6 snRNA-associated Sm-like protein LSm5 [K12624]
- 111046531: U6 snRNA-associated Sm-like protein LSm6 isoform X1 [K12625]
- 120349935: U6 snRNA-associated Sm-like protein LSm7 [K12626]
- 111055832: U6 snRNA-associated Sm-like protein LSm7 [K12626]
- 111056562: U6 snRNA-associated Sm-like protein LSm8 [K12627]
- 120348915: LOW QUALITY PROTEIN: enolase-like [K01689; EC 4.2.1.11]
- 120349293: LOW QUALITY PROTEIN: enolase-like [K01689; EC 4.2.1.11]
- 111046809: enolase isoform X1 [K01689; EC 4.2.1.11]
- PNPase (111061274): polyribonucleotide nucleotidyltransferase 1, mitochondrial [K00962; EC 2.7.7.8]
- Pfk (111064121): ATP-dependent 6-phosphofructokinase [K00850; EC 2.7.1.11]
- Hsc70-5 (111058085): heat shock 70 kDa protein cognate 5 isoform X1 [K04043]
- 111044062: heat shock protein 60A [K04077; EC 5.6.1.7]
- 111054336: heat shock protein 60A isoform X2 [K04077; EC 5.6.1.7]
